A KEGG organism pathway
Organism: Helicobacter winghamensis (Prokaryotes > Bacteria > Campylobacterota > Helicobacter)
Derived from the reference map by orthology, which does not show that the pathway is active here.

Reactions:
  beta-Alanine => Pantothenate. ATP + (R)-Pantoate + beta-Alanine <=> AMP + Diphosphate + Pantothenate (R02473, EC 6.3.2.1). Catalysed by pantoate--beta-alanine ligase: A0Z60_00430.
  L-Aspartate => beta-Alanine. L-Aspartate <=> beta-Alanine + CO2 (R00489, EC 4.1.1.11). Catalysed by aspartate 1-decarboxylase: A0Z60_04735.
  3-Ureidopropionate <=> beta-Alanine. 3-Ureidopropionate + H2O <=> beta-Alanine + CO2 + Ammonia (R00905, EC 3.5.1.6). Catalysed by beta-ureidopropionase: A0Z60_04440.

This pathway is beta-Alanine metabolism - Helicobacter winghamensis.
KEGG pathway hwi00410
Class: Metabolism > Metabolism of other amino acids
